One subsystem of EMBL GEMs Cucumibacter marinus DSM 18995, a genome-scale metabolic model of Cucumibacter marinus DSM 18995: 11 reactions and 18 genes.
The model file names no subsystems; reactions are grouped by the subsystem or pathway that their identifiers have in BiGG, VMH, KEGG or MetaCyc, so a group may be only a fragment of its pathway.

1. Alanyl aminopeptidase (cys-gly), EC 3.4.13.18
   Cys-Gly + H2O => L-Cysteine + Glycine  (cytosol)
   Genes: WP_029042028.1 or WP_029042695.1 or WP_029042753.1

2. Cysteine Desulfhydrase, EC 4.4.1.8
   L-Cysteine + H2O => Hydrogen sulfide + Ammonium + Pyruvate  (cytosol)
   Genes: WP_029040176.1

3. Cysteine synthase, EC 2.5.1.65
   O-Acetyl-L-serine + Hydrogen sulfide => Acetate + L-Cysteine + H+  (cytosol)
   Genes: WP_029040165.1

4. Sulfate adenyltransferase, EC 2.7.7.4
   ATP + GTP + H2O + Sulfate => Adenosine 5'-phosphosulfate + GDP + Phosphate + Diphosphate  (cytosol)
   Genes: WP_029040774.1

5. Adenylyl-sulfate kinase, EC 2.7.1.25
   Adenosine 5'-phosphosulfate + ATP => ADP + H+ + 3'-Phosphoadenylyl sulfate  (cytosol)

6. Phosphoadenylyl-sulfate reductase (thioredoxin), EC 1.8.4.8
   3'-Phosphoadenylyl sulfate + Reduced thioredoxin => 2 H+ + Adenosine 3',5'-bisphosphate + Sulfite + Oxidized thioredoxin  (cytosol)
   Genes: WP_029041136.1 or WP_029042144.1 or WP_081691441.1

7. 3',5'-bisphosphate nucleotidase, EC 3.1.3.7
   H2O + Adenosine 3',5'-bisphosphate => AMP + Phosphate  (cytosol)
   Genes: WP_035873341.1 or WP_051332212.1 or WP_051332582.1

8. Sulfite reductase  NADPH2, EC 1.8.1.2
   5 H+ + 3 Nicotinamide adenine dinucleotide phosphate - reduced + Sulfite => 3 H2O + Hydrogen sulfide + 3 Nicotinamide adenine dinucleotide phosphate  (cytosol)
   Genes: WP_029042633.1

9. Phosphoadenylyl-sulfate reductase (glutaredoxin), EC 1.8.4.8
   Glutaredoxin (reduced) + 3'-Phosphoadenylyl sulfate => Glutaredoxin (oxidized) + 2 H+ + Adenosine 3',5'-bisphosphate + Sulfite  (cytosol)
   Genes: WP_029040845.1 or WP_029042380.1

10. Serine O-acetyltransferase, EC 2.3.1.30
   Acetyl-CoA + L-Serine <=> O-Acetyl-L-serine + Coenzyme A  (cytosol)
   Genes: WP_029040047.1 or WP_051332377.1

11. O-acetyl-L-serine sulfhydrylase, EC 2.5.1.47
   O-Acetyl-L-serine + Thiosulfate => Acetate + S-Sulfo-L-cysteine  (cytosol)
   Genes: WP_035871437.1

Subsystem: Cysteine Metabolism